# Vancomycin resistance - Actinoalloteichus caeruleus
KEGG pathway acau01502
Organism: Actinoalloteichus caeruleus (Prokaryotes > Bacteria > Actinomycetota > Actinoalloteichus)
Projected from a reference pathway through KEGG orthologs, so not all of it need apply to this organism.
Only part of this genome's gene assignments is listed here.
Class: Human Diseases > Drug resistance: antimicrobial

Vancomycin (VCM) is a glycopeptide antibiotic agent that inhibits the synthesis of peptidolgycan in the production of bacterial cell walls. It is active in most Gram-positive bacteria and acts by binding to the D-Ala-D-Ala C-terminus of pentapeptide, thus blocking the addition of subunits to the peptidoglycan backbone. The resistance to VCM was first described among enterococci in the late 1980s in Europe. Subsequently, vancomycin-resistant enteococci (VRE) have been observed in many countries. The genes encoding resistance are carried on plasmids that can tranfer themselves from cell to cell and on tranponsons that can jump from plamids to the chromosome. Up to now, at least six resistance operon types are characterized, namely VanA, VanB, VanC, VanD, VanE and VanG. The VanA and VanB operons are detected on plasmids or in the chromosome, whereas the rest are found in the chromosome. In addition, Streptomyces, which is non-pathogenic, non-glycopeptide-producing actinomycete, also shows high-level resistance to VCM. In Streptomyces, novel genes (vanK and vanJ) are characterized with no counterparts found in the resistance clusters of pathogenic bacteria. The expression of vancomycin resistance pathway is induced by the VanS-VanR two component system, and D-Ala-D-Lac or D-Ala-D-Ser dipsipeptides are formed in place of D-Ala-D-Ala dipeptide. Thus, VCM cannot bind to pentadepsipeptide[D-Lac] or pentadepsipeptide[D-Ser]. The D-Ala-D-Lac variation shows high levels of resistance to VCM, especially in VanA type, wheras the D-Ala-D-Ser variation shows low levels of resistance. The modified pepidoglycan can interact with cross-linking enzymes (PBPs), thus cell wall is successfully formed.

[Genes]
- mraY (ACOJVX_17805): phospho-N-acetylmuramoyl-pentapeptide-transferase [K01000; EC 2.7.8.13]
- alr (ACOJVX_21025): alanine racemase [K01775; EC 5.1.1.1]
- alr (ACOJVX_23080): alanine racemase [K01775; EC 5.1.1.1]
- murG (ACOJVX_17790): UDP-N-acetylglucosamine--N-acetylmuramyl-(pentapeptide) pyrophosphoryl-undecaprenol N-acetylglucosamine transferase [K02563; EC 2.4.1.227]
